Valine, leucine and isoleucine biosynthesis in Geobacillus kaustophilus (strain HTA426)
Subsystem of Path2Models BMID000000140432, a genome-scale metabolic model of Geobacillus kaustophilus (strain HTA426). It holds 24 reactions and 26 genes.
The model assigns no subsystems; reactions are grouped by the KEGG pathway of their KEGG reaction, so a group may be only a fragment of its pathway. Arrows are two-way because the pipeline did not curate directions.

- H2O + citraconate(2-) <-> D-erythro-3-methylmalate(2-) in the intracellular. R03898 (EC 4.2.1.35), encoded by GK2655 or GK2656.
- NADH(2-) + CO(2) + 2-oxobutanoate <-> D-erythro-3-methylmalate(2-) + NAD(+) in the intracellular. (2R,3S)-3-methylmalate:NAD+ oxidoreductase (EC 1.1.1.85, 1.1.1.n5), encoded by GK2657.
- H(+) + NADH(2-) + NH4(+) + 4-methyl-2-oxopentanoate <-> L-leucine zwitterion + H2O + NAD(+) in the intracellular. L-leucine:NAD+ oxidoreductase (deaminating) (EC 1.4.1.9), encoded by GK2381 or GK2662 or MetaCyc_GJO7_2476_MONOMER.
- 4-methyl-2-oxopentanoate + L-glutamate <-> L-leucine zwitterion + 2-oxoglutarate in the intracellular. L-Leucine:2-oxoglutarate aminotransferase (EC 2.6.1.42, 2.6.1.6, 2.6.1.67), encoded by GK2662 or GK2381 or MetaCyc_GJO7_2757_MONOMER.
- 3-methyl-2-oxobutanoate + L-glutamate <-> L-valine zwitterion + 2-oxoglutarate in the intracellular. L-Valine:2-oxoglutarate aminotransferase (EC 2.6.1.42, 2.6.1.6), encoded by GK2662 or GK2381 or MetaCyc_GJO7_2757_MONOMER.
- 2-oxoglutarate + L-isoleucine zwitterion <-> (S)-3-methyl-2-oxovalerate + L-glutamate in the intracellular. L-Isoleucine:2-oxoglutarate aminotransferase (EC 2.6.1.42, 2.6.1.67), encoded by GK2662 or GK2381 or MetaCyc_GJO7_2757_MONOMER.
- H2O + (S)-3-methyl-2-oxovalerate <-> (2R,3R)-2,3-dihydroxy-3-methylpentanoate in the intracellular. (R)-2,3-Dihydroxy-3-methylpentanoate hydro-lyase (EC 4.2.1.9), encoded by GK2046 or MetaCyc_GJO7_2057_MONOMER or MetaCyc_GJO7_2134_MONOMER.
- H(+) + (R)-3-hydroxy-3-methyl-2-oxopentanoate + NADPH <-> (2R,3R)-2,3-dihydroxy-3-methylpentanoate + NADP(+) in the intracellular. (R)-2,3-Dihydroxy-3-methylpentanoate:NADP+ oxidoreductase (isomerizing) (EC 1.1.1.86), encoded by GK2659.
- H(+) + 3-hydroxy-3-methyl-2-oxobutanoate + NADPH <-> NADP(+) + 2,3-dihydroxy-3-methylbutanoate in the intracellular. (R)-2,3-Dihydroxy-3-methylbutanoate:NADP+ oxidoreductase (isomerizing) (EC 1.1.1.86), encoded by GK2659.
- 2,3-dihydroxy-3-methylbutanoate <-> H2O + 3-methyl-2-oxobutanoate in the intracellular. 2,3-Dihydroxy-3-methylbutanoate hydro-lyase (EC 4.2.1.9), encoded by GK2046 or MetaCyc_GJO7_2057_MONOMER or MetaCyc_GJO7_2134_MONOMER.
- H2O + acetyl-CoA(4-) + 3-methyl-2-oxobutanoate <-> H(+) + CoA + (2S)-2-isopropylmalate(2-) in the intracellular. acetyl-CoA:3-methyl-2-oxobutanoate C-acetyltransferase (thioester-hydrolysing, carboxymethyl-forming) (EC 2.3.3.13, 4.1.3.12), encoded by GK2658 or MetaCyc_GJO7_2753_MONOMER.
- (2S)-2-isopropylmalate(2-) <-> 2-isopropylmaleate(2-) + H2O in the intracellular. 2-Isopropylmalate hydro-lyase (EC 4.2.1.33), encoded by GK2655 or GK2656 or MetaCyc_GJO7_2750_MONOMER or MetaCyc_GJO7_2751_MONOMER.
- (2R,3S)-3-isopropylmalate(2-) <-> 2-isopropylmaleate(2-) + H2O in the intracellular. 3-Isopropylmalate hydro-lyase (EC 4.2.1.33), encoded by GK2655 or GK2656 or MetaCyc_GJO7_2750_MONOMER or MetaCyc_GJO7_2751_MONOMER.
- H(+) + NADH(2-) + NH4(+) + 3-methyl-2-oxobutanoate <-> L-valine zwitterion + H2O + NAD(+) in the intracellular. L-Valine:NAD+ oxidoreductase(deaminating) (EC 1.4.1.23, 1.4.1.9), encoded by GK2381 or GK2662.
- H(+) + NADH(2-) + (2S)-2-isopropyl-3-oxosuccinate(2-) <-> NAD(+) + (2R,3S)-3-isopropylmalate(2-) in the intracellular. 3-Isopropylmalate:NAD+ oxidoreductase (EC 1.1.1.85), encoded by GK2657 or MetaCyc_GJO7_2752_MONOMER.
- H2O + L-isoleucine zwitterion + NAD(+) <-> H(+) + NADH(2-) + NH4(+) + (S)-3-methyl-2-oxovalerate in the intracellular. L-Isoleucine:NAD+ oxidoreductase(deaminating) (EC 1.4.1.9), encoded by GK2381 or GK2662.
- NH4(+) + 2-oxobutanoate <-> L-threonine zwitterion in the intracellular. L-threonine ammonia-lyase (2-oxobutanoate-forming) (EC 4.3.1.19), encoded by GK1591 or GK1773 or MetaCyc_GJO7_1667_MONOMER or MetaCyc_GJO7_1860_MONOMER.
- 3-methyl-2-oxobutanoate + L-alanine zwitterion <-> L-valine zwitterion + pyruvate in the intracellular. L-Valine:pyruvate aminotransferase (EC 2.6.1.66), encoded by GK2381 or GK2662.
- H(+) + 2-oxobutanoate + pyruvate <-> (S)-2-hydroxy-2-ethyl-3-oxobutanoate + CO(2) in the intracellular. pyruvate:2-oxobutanoate acetaldehydetransferase (decarboxylating) (EC 2.2.1.6, 4.1.3.18), encoded by GK0373 or GK2660 or GK2661 or MetaCyc_GJO7_424_MONOMER or MetaCyc_GJO7_2755_MONOMER or MetaCyc_GJO7_2756_MONOMER.
- (S)-2-hydroxy-2-ethyl-3-oxobutanoate <-> (R)-3-hydroxy-3-methyl-2-oxopentanoate in the intracellular. (S)-2-Aceto-2-hydroxybutanoate:NADP+ oxidoreductase (isomerizing) (EC 1.1.1.86, 5.4.99.3), encoded by GK2659.
- H(+) + 2 pyruvate <-> CO(2) + 2-acetyllactate in the intracellular. pyruvate:pyruvate acetaldehydetransferase (decarboxylating) (EC 2.2.1.6, 4.1.3.18), encoded by GK0373 or GK2660 or GK2661 or MetaCyc_GJO7_424_MONOMER or MetaCyc_GJO7_2755_MONOMER or MetaCyc_GJO7_2756_MONOMER.
- 3-hydroxy-3-methyl-2-oxobutanoate <-> 2-acetyllactate in the intracellular. 2-Acetolactate methylmutase (EC 1.1.1.86, 5.4.99.3), encoded by GK2659.
- H(+) + (2S)-2-isopropyl-3-oxosuccinate(2-) <-> CO(2) + 4-methyl-2-oxopentanoate in the intracellular. R01652 (EC 1.1.1.85), encoded by GK2657.
- H2O + citraconate(2-) <-> D-citramalate(2-) in the intracellular. (R)-2-Methylmalate hydro-lyase (EC 4.2.1.35), encoded by GK2655 or GK2656.

Genes: GK1591, GK1773, MetaCyc_GJO7_1667_MONOMER, MetaCyc_GJO7_1860_MONOMER, GK2381, GK2662, MetaCyc_GJO7_2476_MONOMER, MetaCyc_GJO7_2757_MONOMER, GK2655, GK2656, GK2657, GK2659, MetaCyc_GJO7_2750_MONOMER, MetaCyc_GJO7_2751_MONOMER, MetaCyc_GJO7_2752_MONOMER, GK2658, MetaCyc_GJO7_2753_MONOMER, GK2046, MetaCyc_GJO7_2057_MONOMER, MetaCyc_GJO7_2134_MONOMER, GK0373, GK2660, GK2661, MetaCyc_GJO7_424_MONOMER, MetaCyc_GJO7_2755_MONOMER, MetaCyc_GJO7_2756_MONOMER